tetrahydrofolate biosynthesis II in Minicystis rosea
Subsystem of Minicystis-rosea (paromita98/RECONSTRUCTION-OF-GENOME-SCALE-METABOLIC-MODEL), a genome-scale metabolic model of Minicystis rosea. It holds 4 reactions and 1 gene.

reaction | equation | compartment | EC | gene rule | PMID
rxn01210_c0: 10-Formyltetrahydrofolate:L-glutamate ligase (ADP-forming) | ATP + L-Glutamate + 10-Formyltetrahydrofolate → H+ + ADP + Phosphate + 10-Formyl-THF-L-glutamate | cytosol | 6.3.2.12 | NZ_CP016211_1_7471485_7470313 | -
rxn02200_c0: 2-amino-4-hydroxy-6-hydroxymethyl-7,8-dihydropteridine:4-aminobenzoate 2-amino-4-hydroxydihydropteridine-6-methenyltransferase | ABEE + 6-hydroxymethyl dihydropterin → H2O + Dihydropteroate | cytosol | 2.5.1.15 | - | -
rxn01603_c0: 7,8-dihydropteroate:L-glutamate ligase (ADP-forming) | ATP + L-Glutamate + Dihydropteroate → H+ + ADP + Phosphate + Dihydrofolate | cytosol | 6.3.2.12 | NZ_CP016211_1_7471485_7470313 | -
rxn02201_c0: 2-amino-4-hydroxy-6-hydroxymethyl-7,8-dihydropteridine-diphosphate:4-aminobenzoate 2-amino-4-hydroxydihydropteridine-6-methenyltransferase | ABEE + 2-Amino-4-hydroxy-6-hydroxymethyl-7-8-dihydropteridinediphosphate → H+ + PPi + Dihydropteroate | cytosol | 2.5.1.15 | - | -